MapMan bin: Vesicle trafficking > post-Golgi trafficking > clathrin coated vesicle (CCV) machinery > AP-1 trans-Golgi network cargo adaptor complex
Species: Salvia bowleyana
Database: MapMan bin assignment (PLAZA 5.0)
Identifier: 22.3.1.2
Parent bin: Vesicle trafficking > post-Golgi trafficking > clathrin coated vesicle (CCV) machinery
Child terms with annotated genes: Vesicle trafficking > post-Golgi trafficking > clathrin coated vesicle (CCV) machinery > AP-1 trans-Golgi network cargo adaptor complex > large subunit gamma (AP1G) (3); Vesicle trafficking > post-Golgi trafficking > clathrin coated vesicle (CCV) machinery > AP-1 trans-Golgi network cargo adaptor complex > large subunit beta (AP1/2B) (1); Vesicle trafficking > post-Golgi trafficking > clathrin coated vesicle (CCV) machinery > AP-1 trans-Golgi network cargo adaptor complex > medium subunit mu (AP1M) (3); Vesicle trafficking > post-Golgi trafficking > clathrin coated vesicle (CCV) machinery > AP-1 trans-Golgi network cargo adaptor complex > small subunit sigma (AP1S) (1)

Vesicle trafficking > post-Golgi trafficking > clathrin coated vesicle (CCV) machinery > AP-1 trans-Golgi network cargo adaptor complex > large subunit gamma (AP1G) (3):
SalBow2G0004, SalBow2G3165, SalBow8G4564

Vesicle trafficking > post-Golgi trafficking > clathrin coated vesicle (CCV) machinery > AP-1 trans-Golgi network cargo adaptor complex > large subunit beta (AP1/2B) (1):
- SalBow1G0547

Vesicle trafficking > post-Golgi trafficking > clathrin coated vesicle (CCV) machinery > AP-1 trans-Golgi network cargo adaptor complex > medium subunit mu (AP1M) (3):
- SalBow5G0556
- SalBow5G2516
- SalBow8G4110

Vesicle trafficking > post-Golgi trafficking > clathrin coated vesicle (CCV) machinery > AP-1 trans-Golgi network cargo adaptor complex > small subunit sigma (AP1S) (1):
- SalBow6G0558
